Glycosaminoglycan biosynthesis - keratan sulfate - Onychostruthus taczanowskii (white-rumped snowfinch)
KEGG pathway otc00533
Organism: Onychostruthus taczanowskii (white-rumped snowfinch) (Eukaryotes > Animals > Birds > Passeriformes)
The steps and any description are KEGG's general ones. This genome's genes are matched to them by orthology.
Class: Metabolism > Glycan biosynthesis and metabolism

Genes
  FUT8 (121333029): alpha-(1,6)-fucosyltransferase [K00717; EC 2.4.1.68]
  B3GNT2 (121335887): N-acetyllactosaminide beta-1,3-N-acetylglucosaminyltransferase 2 [K00741; EC 2.4.1.149]
  ST3GAL1 (121337464): CMP-N-acetylneuraminate-beta-galactosamide- alpha-2,3-sialyltransferase 1 [K00780; EC 2.4.3.2, 2.4.3.4]
  ST3GAL3 (121345035): CMP-N-acetylneuraminate-beta-1,4-galactoside alpha-2,3-sialyltransferase isoform X1 [K00781; EC 2.4.3.6]
  CHST1 (121331748): carbohydrate sulfotransferase 1 [K01022; EC 2.8.2.21]
  ST3GAL2 (121333921): CMP-N-acetylneuraminate-beta-galactosamide- alpha-2,3-sialyltransferase 2 [K03368; EC 2.4.3.2, 2.4.3.4]
  CHST2 (121341167): carbohydrate 6-sulfotransferase 2 [K04745; EC 2.8.2.-]
  CHST4 (121334031): carbohydrate 6-sulfotransferase 4 [K04746; EC 2.8.2.-]
  B4GALT1 (121332678): beta-1,4-galactosyltransferase 1 isoform X1 [K07966; EC 2.4.1.22, 2.4.1.90, 2.4.1.38, 2.4.1.-]
  B4GALT2 (121345189): beta-1,4-galactosyltransferase 2 [K07967; EC 2.4.1.22, 2.4.1.90, 2.4.1.38, 2.4.1.-]
  B4GALT3 (121335652): beta-1,4-galactosyltransferase 3 [K07968; EC 2.4.1.90, 2.4.1.38, 2.4.1.-]
  121339349: beta-1,4-galactosyltransferase 3-like isoform X1 [K07968; EC 2.4.1.90, 2.4.1.38, 2.4.1.-]
  B4GALT4 (121339348): beta-1,4-galactosyltransferase 4 [K07969; EC 2.4.1.90, 2.4.1.275, 2.4.1.-]
  B3GNT7 (121336586): beta-1,3-N-acetylglucosaminyltransferase 7 [K09664; EC 2.4.1.-]
  121333850: carbohydrate 6-sulfotransferase 6 [K09671; EC 2.8.2.-]
